Organism: Daphoenositta chrysoptera. Proteins placed by automatic annotation (unreviewed entries).

Sub-pathway: 5-aminolevulinate from glycine
Step 1 of 1: 5-aminolevulinate synthase (EC 2.3.1.37). Genes: Alas1 (DAPCHR_R01527, A0A7K6FA26)
  succinyl-CoA + glycine + H(+) = 5-aminolevulinate + CO2 + CoA [RHEA:12921]

Sub-pathway: coproporphyrinogen-III from 5-aminolevulinate
Step 1 of 4: porphobilinogen synthase (EC 4.2.1.24). Genes: Alad (DAPCHR_R07852, A0A7K6FJF4)
  2 5-aminolevulinate = porphobilinogen + 2 H2O + H(+) [RHEA:24064]
Step 2 of 4: hydroxymethylbilane synthase (EC 2.5.1.61). Genes: Hmbs (DAPCHR_R06194, A0A7K6F2A6)
  4 porphobilinogen + H2O = hydroxymethylbilane + 4 NH4(+) [RHEA:13185]
Step 3 of 4: uroporphyrinogen-III synthase (EC 4.2.1.75). Genes: Uros (DAPCHR_R09664, A0A7K6F3I3)
  hydroxymethylbilane = uroporphyrinogen III + H2O [RHEA:18965]
Step 4 of 4: uroporphyrinogen decarboxylase (EC 4.1.1.37). Genes: Urod (DAPCHR_R07760, A0A7K6FBH9)
  uroporphyrinogen III + 4 H(+) = coproporphyrinogen III + 4 CO2 [RHEA:19865]
  uroporphyrinogen I + 4 H(+) = coproporphyrinogen I + 4 CO2 [RHEA:31239]

Sub-pathway: protoporphyrinogen-IX from coproporphyrinogen-III (O2 route)
Step 1 of 1: coproporphyrinogen oxidase (EC 1.3.3.3). Genes: Cpox (DAPCHR_R06061, A0A7K6FN10)
  coproporphyrinogen III + O2 + 2 H(+) = protoporphyrinogen IX + 2 CO2 + 2 H2O [RHEA:18257]

Pathway: protoporphyrin-IX biosynthesis (porphyrin-containing compound metabolism) in Daphoenositta chrysoptera.
